Organism: Brasilonema sennae CENA114, genome GCF_006968745.1 (Cyanobacteriota); 2 of 37 orthologous groups of one pathway present.

- MltE, Lytic murein transglycosylase or regulatory protein (may contain LysM/invasin domain), includes type III secretion system proteins IagB/IpgF/YsaH (COG0741): DP114_RS30355 (WP_171977894.1, 730 aa)
- YopM, Type III secretion system effector YopM, contains leucine-rich repeats (COG4886): DP114_RS16635 (WP_172195227.1, 1029 aa), DP114_RS25415 (WP_171977439.1, 313 aa), DP114_RS28010 (WP_172195319.1, 1330 aa)
Not found in this genome: FlgN (COG3418), LcrH (COG6021), LcrQ (COG6030), SctA (COG6009), SctB (COG6010), SctD (COG6011), SctE (COG5613), SctF (COG6012), SctG (COG3126), SctI (COG6013), SctJ (COG4669), SctK (COG6014), SctL (COG1317), SctN (COG1157), SctO (COG6015), SctP (COG6016), SctQ (COG1886), SctR (COG4790), SctS (COG4794), SctT (COG4791), SctU (COG4792), SctV (COG4789), SctW (COG6017), SycN (COG6023), TyeA (COG6024), YlqH (COG2257), YopE (COG6025), YopH (COG5599), YopP (COG6026), YopR (COG6028), YopT (COG6029), YscB (COG6020), YscE (COG6019), YscG (COG6018), YscX (COG6022)

Pathway or system: Type III secretion system.
